Regulon: FANhyb_rscf00001547.1.g00001.1 targets
Species: Fragaria x ananassa
Database: PlantRegMap
Method: promoter scan with the factor's binding motif, no further support

Genes with the motif in their promoter (248):
FANhyb_icon00000168_a.1.g00001.1, FANhyb_icon00000170_a.1.g00001.1, FANhyb_icon00000177_a.1.g00001.1, FANhyb_icon00000417_a.1.g00001.1, FANhyb_icon00000503_a.1.g00001.1, FANhyb_icon00000604_a.1.g00001.1, FANhyb_icon00000674_a.1.g00001.1, FANhyb_icon00000821_a.1.g00001.1, FANhyb_icon00000945_a.1.g00001.1, FANhyb_icon00000999_a.1.g00001.1, FANhyb_icon00001232_a.1.g00001.1, FANhyb_icon00001331_a.1.g00001.1, FANhyb_icon00001397_a.1.g00001.1, FANhyb_icon00001429_a.1.g00001.1, FANhyb_icon00001490_a.1.g00001.1, FANhyb_icon00001647_a.1.g00001.1, FANhyb_icon00001703_a.1.g00001.1, FANhyb_icon00001722_a.1.g00001.1, FANhyb_icon00001730_a.1.g00001.1, FANhyb_icon00001772_a.1.g00001.1, FANhyb_icon00001779_a.1.g00001.1, FANhyb_icon00002024_a.1.g00001.1, FANhyb_icon00002477_a.1.g00001.1, FANhyb_icon00004177_a.1.g00001.1, FANhyb_icon00004534_a.1.g00001.1,
FANhyb_icon00004782_a.1.g00001.1, FANhyb_icon00004963_a.1.g00001.1, FANhyb_icon00005185_a.1.g00001.1, FANhyb_icon00005616_a.1.g00001.1, FANhyb_icon00006084_a.1.g00001.1, FANhyb_icon00006519_a.1.g00001.1, FANhyb_icon00006800_a.1.g00001.1, FANhyb_icon00006835_a.1.g00001.1, FANhyb_icon00007158_a.1.g00001.1, FANhyb_icon00007196_a.1.g00001.1, FANhyb_icon00007292_a.1.g00001.1, FANhyb_icon00007638_a.1.g00001.1, FANhyb_icon00008045_a.1.g00001.1, FANhyb_icon00009136_a.1.g00001.1, FANhyb_icon00009841_a.1.g00001.1, FANhyb_icon00010048_a.1.g00001.1, FANhyb_icon00010341_a.1.g00001.1, FANhyb_icon00010723_a.1.g00001.1, FANhyb_icon00010783_a.1.g00001.1, FANhyb_icon00011634_a.1.g00001.1, FANhyb_icon00014165_a.1.g00001.1, FANhyb_icon00014691_a.1.g00001.1, FANhyb_icon00014773_a.1.g00001.1, FANhyb_icon00014974_a.1.g00001.1, FANhyb_icon00015199_a.1.g00001.1,
FANhyb_icon00015620_a.1.g00001.1, FANhyb_icon00016330_a.1.g00001.1, FANhyb_icon00016906_a.1.g00001.1, FANhyb_icon00017490_a.1.g00001.1, FANhyb_icon00019265_a.1.g00001.1, FANhyb_icon00019861_a.1.g00001.1, FANhyb_icon00021258_a.1.g00001.1, FANhyb_icon00021299_a.1.g00001.1, FANhyb_icon00021469_a.1.g00001.1, FANhyb_icon00021804_a.1.g00001.1, FANhyb_icon00023007_a.1.g00001.1, FANhyb_icon00023481_a.1.g00001.1, FANhyb_icon00026200_a.1.g00001.1, FANhyb_icon00026583_a.1.g00001.1, FANhyb_icon00028094_a.1.g00001.1, FANhyb_icon00028913_a.1.g00001.1, FANhyb_icon00029886_a.1.g00001.1, FANhyb_icon00031459_a.1.g00001.1, FANhyb_icon00032417_a.1.g00001.1, FANhyb_icon00034410_a.1.g00001.1, FANhyb_icon00039845_a.1.g00001.1, FANhyb_icon00041497_a.1.g00001.1, FANhyb_icon00042236_a.1.g00001.1, FANhyb_icon00044220_a.1.g00001.1, FANhyb_icon00045080_a.1.g00001.1,
FANhyb_icon00046511_a.1.g00001.1, FANhyb_icon00046511_a.1.g00002.1, FANhyb_icon00047378_a.1.g00001.1, FANhyb_icon15385951_s.1.g00001.1, FANhyb_icon16198183_s.1.g00001.1, FANhyb_icon16399575_o.1.g00001.1, FANhyb_icon18642847_s.1.g00001.1, FANhyb_icon19021911_s.1.g00001.1, FANhyb_icon20126209_s.1.g00001.1, FANhyb_icon20606436_s.1.g00001.1, FANhyb_icon20663458_s.1.g00001.1, FANhyb_icon20674316_s.1.g00001.1, FANhyb_iscf00362771_s.1.g00001.1, FANhyb_rscf00000003.1.g00023.1, FANhyb_rscf00000003.1.g00039.1, FANhyb_rscf00000005.1.g00023.1, FANhyb_rscf00000005.1.g00048.1, FANhyb_rscf00000006.1.g00010.1, FANhyb_rscf00000009.1.g00019.1, FANhyb_rscf00000011.1.g00022.1, FANhyb_rscf00000011.1.g00032.1, FANhyb_rscf00000017.1.g00022.1, FANhyb_rscf00000020.1.g00005.1, FANhyb_rscf00000020.1.g00025.1, FANhyb_rscf00000026.1.g00014.1,
FANhyb_rscf00000026.1.g00015.1, FANhyb_rscf00000026.1.g00020.1, FANhyb_rscf00000036.1.g00006.1, FANhyb_rscf00000037.1.g00016.1, FANhyb_rscf00000038.1.g00009.1, FANhyb_rscf00000038.1.g00015.1, FANhyb_rscf00000045.1.g00015.1, FANhyb_rscf00000046.1.g00002.1, FANhyb_rscf00000048.1.g00009.1, FANhyb_rscf00000049.1.g00028.1, FANhyb_rscf00000049.1.g00029.1, FANhyb_rscf00000058.1.g00021.1, FANhyb_rscf00000059.1.g00005.1, FANhyb_rscf00000062.1.g00007.1, FANhyb_rscf00000082.1.g00001.1, FANhyb_rscf00000089.1.g00010.1, FANhyb_rscf00000089.1.g00011.1, FANhyb_rscf00000101.1.g00019.1, FANhyb_rscf00000101.1.g00020.1, FANhyb_rscf00000107.1.g00016.1, FANhyb_rscf00000108.1.g00016.1, FANhyb_rscf00000113.1.g00015.1, FANhyb_rscf00000113.1.g00016.1, FANhyb_rscf00000119.1.g00016.1, FANhyb_rscf00000135.1.g00006.1,
FANhyb_rscf00000144.1.g00006.1, FANhyb_rscf00000144.1.g00010.1, FANhyb_rscf00000168.1.g00013.1, FANhyb_rscf00000174.1.g00013.1, FANhyb_rscf00000210.1.g00007.1, FANhyb_rscf00000212.1.g00017.1, FANhyb_rscf00000221.1.g00002.1, FANhyb_rscf00000221.1.g00003.1, FANhyb_rscf00000237.1.g00007.1, FANhyb_rscf00000262.1.g00001.1, FANhyb_rscf00000279.1.g00012.1, FANhyb_rscf00000307.1.g00003.1, FANhyb_rscf00000315.1.g00010.1, FANhyb_rscf00000327.1.g00003.1, FANhyb_rscf00000340.1.g00007.1, FANhyb_rscf00000342.1.g00005.1, FANhyb_rscf00000346.1.g00007.1, FANhyb_rscf00000356.1.g00011.1, FANhyb_rscf00000360.1.g00005.1, FANhyb_rscf00000394.1.g00009.1, FANhyb_rscf00000400.1.g00014.1, FANhyb_rscf00000442.1.g00008.1, FANhyb_rscf00000485.1.g00006.1, FANhyb_rscf00000487.1.g00005.1, FANhyb_rscf00000495.1.g00009.1,
FANhyb_rscf00000507.1.g00002.1, FANhyb_rscf00000509.1.g00005.1, FANhyb_rscf00000533.1.g00003.1, FANhyb_rscf00000542.1.g00010.1, FANhyb_rscf00000547.1.g00003.1, FANhyb_rscf00000559.1.g00004.1, FANhyb_rscf00000579.1.g00003.1, FANhyb_rscf00000607.1.g00002.1, FANhyb_rscf00000622.1.g00001.1, FANhyb_rscf00000638.1.g00001.1, FANhyb_rscf00000644.1.g00005.1, FANhyb_rscf00000644.1.g00006.1, FANhyb_rscf00000648.1.g00005.1, FANhyb_rscf00000657.1.g00005.1, FANhyb_rscf00000699.1.g00007.1, FANhyb_rscf00000703.1.g00001.1, FANhyb_rscf00000711.1.g00006.1, FANhyb_rscf00000744.1.g00002.1, FANhyb_rscf00000772.1.g00004.1, FANhyb_rscf00000773.1.g00005.1, FANhyb_rscf00000780.1.g00002.1, FANhyb_rscf00000781.1.g00005.1, FANhyb_rscf00000786.1.g00003.1, FANhyb_rscf00000814.1.g00003.1, FANhyb_rscf00000815.1.g00001.1,
FANhyb_rscf00000826.1.g00004.1, FANhyb_rscf00000844.1.g00001.1, FANhyb_rscf00000873.1.g00005.1, FANhyb_rscf00000888.1.g00002.1, FANhyb_rscf00000895.1.g00003.1, FANhyb_rscf00000919.1.g00004.1, FANhyb_rscf00000922.1.g00002.1, FANhyb_rscf00000922.1.g00003.1, FANhyb_rscf00000960.1.g00005.1, FANhyb_rscf00000963.1.g00004.1, FANhyb_rscf00000984.1.g00001.1, FANhyb_rscf00001020.1.g00004.1, FANhyb_rscf00001038.1.g00002.1, FANhyb_rscf00001054.1.g00003.1, FANhyb_rscf00001063.1.g00001.1, FANhyb_rscf00001074.1.g00002.1, FANhyb_rscf00001086.1.g00002.1, FANhyb_rscf00001086.1.g00003.1, FANhyb_rscf00001113.1.g00001.1, FANhyb_rscf00001126.1.g00003.1, FANhyb_rscf00001128.1.g00003.1, FANhyb_rscf00001161.1.g00002.1, FANhyb_rscf00001212.1.g00002.1, FANhyb_rscf00001239.1.g00001.1, FANhyb_rscf00001288.1.g00003.1,
FANhyb_rscf00001290.1.g00004.1, FANhyb_rscf00001337.1.g00003.1, FANhyb_rscf00001345.1.g00002.1, FANhyb_rscf00001380.1.g00002.1, FANhyb_rscf00001433.1.g00002.1, FANhyb_rscf00001444.1.g00005.1, FANhyb_rscf00001452.1.g00001.1, FANhyb_rscf00001586.1.g00003.1, FANhyb_rscf00001654.1.g00001.1, FANhyb_rscf00001675.1.g00001.1, FANhyb_rscf00001709.1.g00002.1, FANhyb_rscf00001786.1.g00002.1, FANhyb_rscf00001943.1.g00001.1, FANhyb_rscf00001948.1.g00004.1, FANhyb_rscf00002165.1.g00001.1, FANhyb_rscf00002414.1.g00001.1, FANhyb_rscf00002422.1.g00002.1, FANhyb_rscf00002620.1.g00002.1, FANhyb_rscf00002651.1.g00001.1, FANhyb_rscf00002690.1.g00001.1, FANhyb_rscf00002705.1.g00001.1, FANhyb_rscf00002910.1.g00001.1, FANhyb_rscf00003097.1.g00002.1, FANhyb_rscf00003172.1.g00002.1, FANhyb_rscf00003180.1.g00001.1,
FANhyb_rscf00003296.1.g00001.1, FANhyb_rscf00003724.1.g00001.1, FANhyb_rscf00003755.1.g00001.1, FANhyb_rscf00003828.1.g00001.1, FANhyb_rscf00003899.1.g00001.1, FANhyb_rscf00004433.1.g00001.1, FANhyb_rscf00004638.1.g00001.1, FANhyb_rscf00004646.1.g00001.1, FANhyb_rscf00004810.1.g00001.1, FANhyb_rscf00005100.1.g00001.1, FANhyb_rscf00005224.1.g00001.1, FANhyb_rscf00005304.1.g00001.1, FANhyb_rscf00005457.1.g00001.1, FANhyb_rscf00005549.1.g00003.1, FANhyb_rscf00005889.1.g00001.1, FANhyb_rscf00006202.1.g00001.1, FANhyb_rscf00006298.1.g00001.1, FANhyb_rscf00006315.1.g00001.1, FANhyb_rscf00006619.1.g00001.1, FANhyb_rscf00006705.1.g00001.1, FANhyb_rscf00007095.1.g00001.1, FANhyb_rscf00007330.1.g00001.1, FANhyb_rscf00007585.1.g00001.1
